Organism: Pelolinea submarina MO-CFX1, genome GCF_003966975.1 (Chloroflexota); 2 of 37 orthologous groups of one pathway present.

- MltE, Lytic murein transglycosylase or regulatory protein (may contain LysM/invasin domain), includes type III secretion system proteins IagB/IpgF/YsaH (COG0741): Pelsub_RS11185 (WP_116223654.1, 805 aa), Pelsub_RS12890 (WP_158675110.1, 184 aa)
- YopM, Type III secretion system effector YopM, contains leucine-rich repeats (COG4886): Pelsub_RS03335 (WP_116225944.1, 530 aa), Pelsub_RS10920 (WP_116223704.1, 1004 aa)
Not found in this genome: FlgN (COG3418), LcrH (COG6021), LcrQ (COG6030), SctA (COG6009), SctB (COG6010), SctD (COG6011), SctE (COG5613), SctF (COG6012), SctG (COG3126), SctI (COG6013), SctJ (COG4669), SctK (COG6014), SctL (COG1317), SctN (COG1157), SctO (COG6015), SctP (COG6016), SctQ (COG1886), SctR (COG4790), SctS (COG4794), SctT (COG4791), SctU (COG4792), SctV (COG4789), SctW (COG6017), SycN (COG6023), TyeA (COG6024), YlqH (COG2257), YopE (COG6025), YopH (COG5599), YopP (COG6026), YopR (COG6028), YopT (COG6029), YscB (COG6020), YscE (COG6019), YscG (COG6018), YscX (COG6022)

Pathway or system: Type III secretion system.
